# D-Amino acid metabolism - Microbacterium sediminis
KEGG pathway msed00470
Organism: Microbacterium sediminis (Prokaryotes > Bacteria > Actinomycetota > Microbacterium)
The steps and any description are KEGG's general ones. This genome's genes are matched to them by orthology.
Class: Metabolism > Metabolism of other amino acids

## Reactions
* L-Alanine <=> D-Alanine (R00401, EC 5.1.1.1). Catalysed by alanine racemase: E3O41_08450, alr (E3O41_11330).
* D-Alanine => D-Alanyl-D-alanine. ATP + 2 D-Alanine <=> ADP + Orthophosphate + D-Alanyl-D-alanine (R01150, EC 6.3.2.4). Catalysed by D-alanine-D-alanine ligase: E3O41_07935.
* D-Glutamine => D-Glutamate. D-Glutamine + H2O <=> D-Glutamate + Ammonia (R01579, EC 3.5.1.2). Catalysed by phosphoribosylformylglycinamidine synthase subunit PurQ / glutaminase: purQ (E3O41_01355).
* D-Glutamate => UDP-N-acetylmuramoyl-L-alanyl-D-glutamate. ATP + UDP-N-acetylmuramoyl-L-alanine + D-Glutamate <=> ADP + Orthophosphate + UDP-N-acetylmuramoyl-L-alanyl-D-glutamate (R02783, EC 6.3.2.9). Catalysed by UDP-N-acetylmuramoylalanine--D-glutamate ligase: E3O41_08975.
* L-Glutamate <=> D-Glutamate (R00260, EC 5.1.1.3). Catalysed by glutamate racemase: E3O41_08160.
* LL-2,6-Diaminoheptanedioate <=> meso-2,6-Diaminoheptanedioate (R02735, EC 5.1.1.7). Catalysed by diaminopimelate epimerase: E3O41_09380.
* meso-2,6-Diaminoheptanedioate => L-Lysine. meso-2,6-Diaminoheptanedioate <=> L-Lysine + CO2 (R00451, EC 4.1.1.20). Catalysed by diaminopimelate decarboxylase: lysA (E3O41_03920).
